16S rRNA modification in archaeon GW2011 AR20

Genome GCA_000830315.1 (Other_Archaea); 4 of 16 orthologous groups present.

- RsmA, 16S rRNA A1518 and A1519 N6-dimethyltransferase RsmA/KsgA/DIM1 (COG0030; EC 2.1.1.182): QT11_C0001G0383 (AJF62528.1, 213 aa)
  adenosine(1518)/adenosine(1519) in 16S rRNA + 4 S-adenosyl-L-methionine = N(6)-dimethyladenosine(1518)/N(6)-dimethyladenosine(1519) in 16S rRNA + 4 S-adenosyl-L-homocysteine + 4 H(+)
- RsmB, 16S rRNA C967 or C1407 C5-methylase, RsmB/RsmF family (COG0144; EC 2.1.1.176): QT11_C0001G0751 (AJF62889.1, 297 aa)
  cytidine(967) in 16S rRNA + S-adenosyl-L-methionine = 5-methylcytidine(967) in 16S rRNA + S-adenosyl-L-homocysteine + H(+)
- Nop10, rRNA maturation protein Nop10 (COG2260): QT11_C0001G0277 (AJF62426.1, 55 aa)
- RlmE, 16S rRNA U1369 methylase RlmE/FtsJ (COG0293): QT11_C0001G0343 (AJF62492.1, 186 aa)
Not found in this genome: RsmC (COG2813), RsmD (COG0742), RsmE (COG1385), RsmG (COG0357), RmsH (COG0275), RsmI (COG0313), RimM (COG0806), RsuA (COG1187), IMP4 (COG2136), YbeY (COG0319), Tsr3 (COG2042), GAR1 (COG3277)
